Organism: Roseobacter denitrificans OCh 114. Proteins placed by automatic annotation (unreviewed entries).

Sub-pathway: N(1)-(5-phospho-D-ribosyl)glycinamide from 5-phospho-alpha-D-ribose 1-diphosphate
Step 1 of 2: amidophosphoribosyltransferase (EC 2.4.2.14). Genes: purF (RD1_3247, Q163U5)
  5-phospho-beta-D-ribosylamine + L-glutamate + diphosphate = 5-phospho-alpha-D-ribose 1-diphosphate + L-glutamine + H2O [RHEA:14905]
Step 2 of 2: phosphoribosylamine--glycine ligase (EC 6.3.4.13). Genes: purD (RD1_1927, Q168Q6)
  5-phospho-beta-D-ribosylamine + glycine + ATP = N(1)-(5-phospho-beta-D-ribosyl)glycinamide + ADP + phosphate + H(+) [RHEA:17453]

Sub-pathway: N(2)-formyl-N(1)-(5-phospho-D-ribosyl)glycinamide from N(1)-(5-phospho-D-ribosyl)glycinamide (10-formyl THF route)
Step 1 of 1: phosphoribosylglycinamide formyltransferase 1 (EC 2.1.2.2). Genes: purN (RD1_2253, Q167K3)
  N(1)-(5-phospho-beta-D-ribosyl)glycinamide + (6R)-10-formyltetrahydrofolate = N(2)-formyl-N(1)-(5-phospho-beta-D-ribosyl)glycinamide + (6S)-5,6,7,8-tetrahydrofolate + H(+) [RHEA:15053]

Sub-pathway: 5-amino-1-(5-phospho-D-ribosyl)imidazole from N(2)-formyl-N(1)-(5-phospho-D-ribosyl)glycinamide
Step 1 of 2: phosphoribosylformylglycinamidine synthase (EC 6.3.5.3). Genes: purS (RD1_2263, Q167J4)
  N(2)-formyl-N(1)-(5-phospho-beta-D-ribosyl)glycinamide + L-glutamine + ATP + H2O = 2-formamido-N(1)-(5-O-phospho-beta-D-ribosyl)acetamidine + L-glutamate + ADP + phosphate + H(+) [RHEA:17129]

Sub-pathway: 5-amino-1-(5-phospho-D-ribosyl)imidazole-4-carboxylate from 5-amino-1-(5-phospho-D-ribosyl)imidazole (N5-CAIR route)
Step 1 of 2: 5-(carboxyamino)imidazole ribonucleotide synthase (EC 6.3.4.18). Genes: purK (RD1_3511, Q162V0)
  5-amino-1-(5-phospho-beta-D-ribosyl)imidazole + hydrogencarbonate + ATP = 5-carboxyamino-1-(5-phospho-D-ribosyl)imidazole + ADP + phosphate + 2 H(+) [RHEA:19317]
Step 2 of 2: 5-(carboxyamino)imidazole ribonucleotide mutase (EC 5.4.99.18). Genes: purE (RD1_3510, Q162V1)
  5-carboxyamino-1-(5-phospho-D-ribosyl)imidazole + H(+) = 5-amino-1-(5-phospho-D-ribosyl)imidazole-4-carboxylate [RHEA:13193]

Sub-pathway: 5-amino-1-(5-phospho-D-ribosyl)imidazole-4-carboxamide from 5-amino-1-(5-phospho-D-ribosyl)imidazole-4-carboxylate
Step 2 of 2: adenylosuccinate lyase (EC 4.3.2.2). Genes: purB (RD1_2559, Q166H7)
  N(6)-(1,2-dicarboxyethyl)-AMP = fumarate + AMP [RHEA:16853]
  (2S)-2-[5-amino-1-(5-phospho-beta-D-ribosyl)imidazole-4-carboxamido]succinate = 5-amino-1-(5-phospho-beta-D-ribosyl)imidazole-4-carboxamide + fumarate [RHEA:23920]

Pathway: IMP biosynthesis via de novo pathway (purine metabolism) in Roseobacter denitrificans OCh 114.
